LPS core biosynthesis in Polaribacter irgensii 23-P

Class: Bacterial outer membrane biogenesis. Proteins placed by automatic annotation (unreviewed entries).

Member: lipid IVA 3-deoxy-D-manno-octulosonic acid transferase (EC 2.4.99.12). Genes: PI23P_04327 (A4BXK2)
  lipid IVA (E. coli) + CMP-3-deoxy-beta-D-manno-octulosonate = alpha-Kdo-(2->6)-lipid IVA (E. coli) + CMP + H(+) [RHEA:28066]
